Glycerol degradation via glycerol kinase pathway in Mycolicibacterium agri

Class: Polyol metabolism. Proteins placed by automatic annotation (unreviewed entries).

Sub-pathway: sn-glycerol 3-phosphate from glycerol
Step 1 of 1: glycerol kinase (EC 2.7.1.30). Genes: glpK (CQY20_11080, A0A2A7N5I5)
  glycerol + ATP = sn-glycerol 3-phosphate + ADP + H(+) [RHEA:21644]
